Organism: Quercus lobata
Source: MapMan bin assignment (PLAZA 5.0)

Assembly protein (1):
CENP-C

NDC80 outer complex (5):
LOC115977473 QL07p034201 LOC115968085 QL10p008526 QL10p008663

Center protein (1):
- MIS12 (minichromosome instability 12 (mis12)-like protein)

MapMan bin: Cell cycle organisation > mitosis and meiosis > chromosome segregation > kinetochore proteins
Identifier: 13.3.2.3
Parent bin: Cell cycle organisation > mitosis and meiosis > chromosome segregation
Child terms with annotated genes: Cell cycle organisation > mitosis and meiosis > chromosome segregation > kinetochore proteins > kinetochore assembly protein (CENP-C) (1); Cell cycle organisation > mitosis and meiosis > chromosome segregation > kinetochore proteins > NDC80 outer kinetochore complex (5); Cell cycle organisation > mitosis and meiosis > chromosome segregation > kinetochore proteins > center kinetochore protein (Mis12) (1)
